# Streptomycin biosynthesis - Mycolicibacterium alvei
KEGG pathway malv00521
Organism: Mycolicibacterium alvei (Prokaryotes > Bacteria > Actinomycetota > Mycolicibacterium)
Derived from the reference map by orthology, which does not show that the pathway is active here.
Only part of this genome's gene assignments is listed here.
Class: Metabolism > Biosynthesis of other secondary metabolites

[dTDP-L-Rha biosynthesis, Glc-1P => dTDP-L-Rha (module M00793, complete in this genome)]
(1) D-Glucose 1-phosphate => dTDP-glucose. dTTP + D-Glucose 1-phosphate <=> Diphosphate + dTDP-glucose (R02328, EC 2.7.7.24). Catalysed by glucose-1-phosphate thymidylyltransferase: MALV_34820.
(2) dTDP-glucose => dTDP-4-oxo-6-deoxy-D-glucose. dTDP-glucose <=> dTDP-4-oxo-6-deoxy-D-glucose + H2O (R06513, EC 4.2.1.46). Catalysed by dTDP-glucose 4,6-dehydratase: rmlB (MALV_23620).
(3) dTDP-4-oxo-6-deoxy-D-glucose <=> dTDP-4-dehydro-beta-L-rhamnose (R06514, EC 5.1.3.13). Catalysed by dTDP-4-dehydrorhamnose 3,5-epimerase: rmlC (MALV_23630).
(4) dTDP-4-dehydro-beta-L-rhamnose => dTDP-L-rhamnose. dTDP-L-rhamnose + NADP+ <=> dTDP-4-dehydro-beta-L-rhamnose + NADPH + H+ (R02777, EC 1.1.1.133). Catalysed by dTDP-4-dehydrorhamnose reductase: rmlD (MALV_19600).

[Further reactions]
  D-Glucose 1-phosphate <=> D-Glucose 6-phosphate (R08639, EC 5.4.2.2). Catalysed by phosphoglucomutase: pgm (MALV_17640).
  D-Glucose 6-phosphate <=> 1D-myo-Inositol 3-phosphate (R07324, EC 5.5.1.4). Catalysed by myo-inositol-1-phosphate synthase: ino1 (MALV_35450).
  1D-myo-Inositol 3-phosphate => myo-Inositol. 1D-myo-Inositol 3-phosphate + H2O <=> myo-Inositol + Orthophosphate (R01187, EC 3.1.3.25). Catalysed by myo-inositol-1(or 4)-monophosphatase: impA (MALV_09310), MALV_12440.
  D-Glucose => D-Glucose 6-phosphate. ATP + D-Glucose <=> ADP + D-Glucose 6-phosphate (R00299, EC 2.7.1.2). Catalysed by glucokinase: MALV_24700.

[Modules complete in this genome]
  dTDP-L-Rha biosynthesis, Glc-1P => dTDP-L-Rha (M00793)
